Malonyl-CoA biosynthesis in Thioclava indica

Class: Lipid metabolism. Proteins placed by automatic annotation (unreviewed entries).

Sub-pathway: malonyl-CoA from acetyl-CoA
Step 1 of 1: biotin carboxylase (EC 6.3.4.14). Genes: DT23_02895 (A0A074JX28)
  N(6)-biotinyl-L-lysyl-[protein] + hydrogencarbonate + ATP = N(6)-carboxybiotinyl-L-lysyl-[protein] + ADP + phosphate + H(+) [RHEA:13501]
Step 1 of 1: acetyl-CoA carboxytransferase (EC 2.1.3.15). Genes: accD (DT23_08500, A0A074J4D8), accA (DT23_05145, A0A074JPB2)
  N(6)-carboxybiotinyl-L-lysyl-[protein] + acetyl-CoA = N(6)-biotinyl-L-lysyl-[protein] + malonyl-CoA [RHEA:54728]
